Organism: Neurospora tetrasperma FGSC 2508. Proteins placed by automatic annotation (unreviewed entries).

Other members. Genes: NEUTE1DRAFT_124210 (F8MSF2)

Pathway: iron-sulfur cluster biosynthesis (cofactor biosynthesis) in Neurospora tetrasperma FGSC 2508.
